A KEGG organism pathway
Organism: Roseobacter algicola (ex Choi et al. 2025) (nom. illeg.) (Prokaryotes > Bacteria > Alphaproteobacteria > Roseobacter)
Projected from a reference pathway through KEGG orthologs, so not all of it need apply to this organism.
Only part of this genome's gene assignments is listed here.

[Reactions]
- Deamino-NAD+ => NAD+. ATP + Deamino-NAD+ + Ammonia <=> AMP + Diphosphate + NAD+ (R00189, EC 6.3.1.5). Catalysed by NAD+ synthase: AB4K19_019220.
- Nicotinate D-ribonucleotide <=> Nicotinate. Nicotinate D-ribonucleotide + Diphosphate + ADP + Orthophosphate <=> Nicotinate + 5-Phospho-alpha-D-ribose 1-diphosphate + ATP + H2O + H+ (R01724, EC 6.3.4.21). Catalysed by nicotinate phosphoribosyltransferase: pncB (AB4K19_017620).
- Deamino-NAD+ => Nicotinate D-ribonucleotide. Deamino-NAD+ + H2O <=> AMP + Nicotinate D-ribonucleotide (R03004, EC 3.6.1.9). Catalysed by nucleoside triphosphate diphosphatase: mazG (AB4K19_008175).
- NAD+ => Nicotinamide D-ribonucleotide. NAD+ + H2O <=> AMP + Nicotinamide D-ribonucleotide (R00103, EC 3.6.1.9). Catalysed by nucleoside triphosphate diphosphatase: mazG.

This pathway is Nicotinate and nicotinamide metabolism - Roseobacter algicola (ex Choi et al. 2025) (nom. illeg.).
KEGG pathway ralg00760
Class: Metabolism > Metabolism of cofactors and vitamins
